Peptidoglycan biosynthesis in Amphritea atlantica

Class: Cell wall biogenesis. Proteins placed by automatic annotation (unreviewed entries).

Member: D-alanine--D-alanine ligase (EC 6.3.2.4). Genes: ddl (SAMN03080615_04215, A0A1H9M209)
  2 D-alanine + ATP = D-alanyl-D-alanine + ADP + phosphate + H(+) [RHEA:11224]
Member: UDP-N-acetylmuramate dehydrogenase (EC 1.3.1.98). Genes: murB (SAMN03080615_02399, A0A1H9I371)
  UDP-N-acetyl-alpha-D-muramate + NADP(+) = UDP-N-acetyl-3-O-(1-carboxyvinyl)-alpha-D-glucosamine + NADPH + H(+) [RHEA:12248]
Member: UDP-N-acetylmuramoyl-L-alanine--D-glutamate ligase (EC 6.3.2.9). Genes: murD (SAMN03080615_04211, A0A1H9M1U7)
  UDP-N-acetyl-alpha-D-muramoyl-L-alanine + D-glutamate + ATP = UDP-N-acetyl-alpha-D-muramoyl-L-alanyl-D-glutamate + ADP + phosphate + H(+) [RHEA:16429]
Member: UDP-N-acetylglucosamine 1-carboxyvinyltransferase (EC 2.5.1.7). Genes: murA (SAMN03080615_02129, A0A1H9HGH7)
  phosphoenolpyruvate + UDP-N-acetyl-alpha-D-glucosamine = UDP-N-acetyl-3-O-(1-carboxyvinyl)-alpha-D-glucosamine + phosphate [RHEA:18681]
Member: UDP-N-acetylmuramate--L-alanine ligase (EC 6.3.2.8). Genes: murC (SAMN03080615_04214, A0A1H9M2H2)
  UDP-N-acetyl-alpha-D-muramate + L-alanine + ATP = UDP-N-acetyl-alpha-D-muramoyl-L-alanine + ADP + phosphate + H(+) [RHEA:23372]
Member: UDP-N-acetylmuramoyl-L-alanyl-D-glutamate--2,6-diaminopimelate ligase (EC 6.3.2.13). Genes: murE (SAMN03080615_04208, A0A1H9M278)
  UDP-N-acetyl-alpha-D-muramoyl-L-alanyl-D-glutamate + meso-2,6-diaminopimelate + ATP = UDP-N-acetyl-alpha-D-muramoyl-L-alanyl-gamma-D-glutamyl-meso-2,6-diaminopimelate + ADP + phosphate + H(+) [RHEA:23676]
Member: peptidoglycan glycosyltransferase (EC 2.4.99.28). Genes: SAMN03080615_00121 (A0A1H9CT08), SAMN03080615_01050 (A0A1H9ETQ0), mtgA (SAMN03080615_02692, A0A1H9IPT0), SAMN03080615_03932 (A0A1H9LGN7), mrdB (SAMN03080615_04157, A0A1H9LXU2), ftsW (SAMN03080615_04212, A0A1H9M1U1)
  [GlcNAc-(1->4)-Mur2Ac(oyl-L-Ala-gamma-D-Glu-L-Lys-D-Ala-D-Ala)](n)-di-trans,octa-cis-undecaprenyl diphosphate + beta-D-GlcNAc-(1->4)-Mur2Ac(oyl-L-Ala-gamma-D-Glu-L-Lys-D-Ala-D-Ala)-di-trans,octa-cis-undecaprenyl diphosphate = [GlcNAc-(1->4)-Mur2Ac(oyl-L-Ala-gamma-D-Glu-L-Lys-D-Ala-D-Ala)](n+1)-di-trans,octa-cis-undecaprenyl diphosphate + di-trans,octa-cis-undecaprenyl diphosphate + H(+) [RHEA:23708]
Member: UDP-N-acetylmuramoyl-tripeptide--D-alanyl-D-alanine ligase (EC 6.3.2.10). Genes: murF (SAMN03080615_04209, A0A1H9M1Q6)
  D-alanyl-D-alanine + UDP-N-acetyl-alpha-D-muramoyl-L-alanyl-gamma-D-glutamyl-meso-2,6-diaminopimelate + ATP = UDP-N-acetyl-alpha-D-muramoyl-L-alanyl-gamma-D-glutamyl-meso-2,6-diaminopimeloyl-D-alanyl-D-alanine + ADP + phosphate + H(+) [RHEA:28374]
Member: phospho-N-acetylmuramoyl-pentapeptide-transferase (EC 2.7.8.13). Genes: mraY (SAMN03080615_04210, A0A1H9M1S2)
  UDP-N-acetyl-alpha-D-muramoyl-L-alanyl-gamma-D-glutamyl-meso-2,6-diaminopimeloyl-D-alanyl-D-alanine + di-trans,octa-cis-undecaprenyl phosphate = di-trans,octa-cis-undecaprenyl diphospho-N-acetyl-alpha-D-muramoyl-L-alanyl-D-glutamyl-meso-2,6-diaminopimeloyl-D-alanyl-D-alanine + UMP [RHEA:28386]
Member: undecaprenyldiphospho-muramoylpentapeptide beta-N-acetylglucosaminyltransferase (EC 2.4.1.227). Genes: murG (SAMN03080615_04213, A0A1H9M2H6)
  di-trans,octa-cis-undecaprenyl diphospho-N-acetyl-alpha-D-muramoyl-L-alanyl-D-glutamyl-meso-2,6-diaminopimeloyl-D-alanyl-D-alanine + UDP-N-acetyl-alpha-D-glucosamine = di-trans,octa-cis-undecaprenyl diphospho-[N-acetyl-alpha-D-glucosaminyl-(1->4)]-N-acetyl-alpha-D-muramoyl-L-alanyl-D-glutamyl-meso-2,6-diaminopimeloyl-D-alanyl-D-alanine + UDP + H(+) [RHEA:31227]
Other members. Genes: SAMN03080615_02370 (A0A1H9I1J5), SAMN03080615_03018 (A0A1H9JH03), murJ (SAMN03080615_04013, A0A1H9LN31), SAMN03080615_04160 (A0A1H9LYN5), mrdA (SAMN03080615_04156, A0A1H9LZP8), ftsI (SAMN03080615_04207, A0A1H9M1K1)
